Starch and sucrose metabolism - Diabrotica virgifera virgifera (western corn rootworm)
KEGG pathway dvv00500
Organism: Diabrotica virgifera virgifera (western corn rootworm) (Eukaryotes > Animals > Insects > Coleoptera)
Genes are placed on KEGG's reference pathway by orthology. The organism may not use every step.
Class: Metabolism > Carbohydrate metabolism

[Glycogen degradation, glycogen => glucose-6P (module M00855, complete in this genome)]
1. Starch => D-Glucose 1-phosphate. Starch + Orthophosphate <=> Amylose + D-Glucose 1-phosphate (R02111, EC 2.4.1.1). Catalysed by glycogen phosphorylase: 114328968; glycogen debranching enzyme: 126880072.
2. D-Glucose 1-phosphate <=> D-Glucose 6-phosphate (R08639, EC 5.4.2.2). Catalysed by phosphoglucomutase: Pgm1 (126888840).

[Glycogen biosynthesis, glucose-1P => glycogen/starch (module M00854, partly present)]
1. D-Glucose 1-phosphate => UDP-glucose. UTP + D-Glucose 1-phosphate <=> Diphosphate + UDP-glucose (R00289, EC 2.7.7.9). Catalysed by UTP--glucose-1-phosphate uridylyltransferase: 126887247.
2. UDP-glucose => Amylose. UDP-glucose + Amylose <=> UDP + Amylose (R00292, EC 2.4.1.11). Catalysed by glycogen synthase: GlyS (114329617).
3. From the substrate of step 1: D-Glucose 1-phosphate => ADP-glucose. Reaction R00948. No gene is listed for this step.
4. ADP-glucose => Amylose. Reaction R02421. No gene is listed for this step.
5. Amylose <=> Starch (R02110, EC 2.4.1.18). Catalysed by 1,4-alpha-glucan branching enzyme: 126881123.

[Further reactions]
  D-Glucose => D-Glucose 6-phosphate. ATP + D-Glucose <=> ADP + D-Glucose 6-phosphate (R00299, EC 2.7.1.1). Catalysed by hexokinase: 114343821.
  alpha,alpha-Trehalose => D-Glucose. alpha,alpha-Trehalose + H2O <=> 2 D-Glucose (R00010, EC 3.2.1.28). Catalysed by alpha,alpha-trehalase: 126882030, 126882033, 126882034, 126882035.
  D-Glucose 6-phosphate <=> D-Fructose 6-phosphate (R00771, EC 5.3.1.9). Catalysed by glucose-6-phosphate isomerase: 126884044.
  UDP-glucose + D-Glucose 6-phosphate => alpha,alpha'-Trehalose 6-phosphate. UDP-glucose + alpha-D-Glucose 6-phosphate <=> UDP + alpha,alpha'-Trehalose 6-phosphate (R02737, EC 2.4.1.15). Catalysed by trehalose 6-phosphate synthase/phosphatase: Tps1 (114324193).
  alpha,alpha'-Trehalose 6-phosphate => alpha,alpha-Trehalose. alpha,alpha'-Trehalose 6-phosphate + H2O <=> alpha,alpha-Trehalose + Orthophosphate (R02778, EC 3.1.3.12). Catalysed by trehalose 6-phosphate synthase/phosphatase: Tps1.
  Starch <=> Dextrin + Maltose (R02112, EC 3.2.1.1). Catalysed by alpha-amylase: 114328463, 114328464, 114329580, 126885194.
  Maltose => D-Glucose. Maltose + H2O <=> 2 D-Glucose (R00028, EC 3.2.1.20). Catalysed by alpha-glucosidase: 114325810, 114325811; lysosomal alpha-glucosidase: 114324431, 114342975.
  Maltodextrin => Maltose. Maltodextrin + H2O <=> Maltose (R11262, EC 3.2.1.1). Catalysed by alpha-amylase: 114328463, 114328464, 114329580, 126885194.
  Sucrose => D-Glucose + D-Fructose. Sucrose + H2O <=> D-Fructose + D-Glucose (R00801, EC 3.2.1.20). Catalysed by alpha-glucosidase: 114325810, 114325811; lysosomal alpha-glucosidase: 114324431, 114342975.
  D-Fructose => D-Fructose 6-phosphate. ATP + D-Fructose <=> ADP + D-Fructose 6-phosphate (R00760, EC 2.7.1.1). Catalysed by hexokinase: 114343821.

[Other genes on the map]
  126883097: phosphopentomutase [K15779; EC 5.4.2.2, 5.4.2.7]

[Modules complete in this genome]
  Glycogen degradation, glycogen => glucose-6P (M00855)
